anaerobic energy metabolism (invertebrates, cytosol) in Laminaria digitata
Subsystem of phaeogem Laminaria digitata MALE, a genome-scale metabolic model of Laminaria digitata. It holds 6 reactions and 63 genes.

1. L-Alanine:2-oxoglutarate aminotransferase (ALANINE-AMINOTRANSFERASE-RXN)
   2-oxoglutarate + L-alanine <-> L-glutamate + pyruvate  (cytosol)
   Genes: (L_digitata_M_contig17432_1_3 and L_digitata_M_contig26131_1_1) or (L_digitata_M_contig4687_1_1) or (L_digitata_M_contig26131_1_1) or (L_digitata_M_contig126853_2_1) or (L_digitata_M_contig17432_1_3)

2. L-Aspartate:2-oxoglutarate aminotransferase (ASPAMINOTRANS-RXN)
   L-aspartate + 2-oxoglutarate <-> oxaloacetate + L-glutamate  (cytosol)
   Genes: (L_digitata_M_contig5866_1_1) or (L_digitata_M_contig26813_1_1 and L_digitata_M_contig85099_1_1 and L_digitata_M_contig51544_2_1) or (L_digitata_M_contig58203_2_1) or (L_digitata_M_contig39728_1_1 and L_digitata_M_contig87295_1_1) or (L_digitata_M_contig54879_1_1) or (L_digitata_M_contig102142_1_1 and L_digitata_M_contig26813_1_1 and L_digitata_M_contig85099_1_1 and L_digitata_M_contig51544_2_1) or (L_digitata_M_contig54879_1_1 and L_digitata_M_contig39728_1_1 and L_digitata_M_contig87295_1_1) or (L_digitata_M_contig18297_1_2) or (L_digitata_M_contig105859_1_1) or (L_digitata_M_contig59946_1_1) or (L_digitata_M_contig75078_1_1 and L_digitata_M_contig98306_1_1 and L_digitata_M_contig111982_2_1 and L_digitata_M_contig41324_1_1) or (L_digitata_M_contig148605_1_1 and L_digitata_M_contig102789_1_1) or (L_digitata_M_contig107343_1_1) or (L_digitata_M_contig85689_1_1) or (L_digitata_M_contig126890_1_1)

3. phosphoenolpyruvate carboxykinase (4.1.1.32-RXN)
   oxaloacetate + GTP <-> CO2 + phosphoenolpyruvate + GDP  (cytosol)
   Genes: (L_digitata_M_contig34352_1_1) or (L_digitata_M_contig88678_2_1 and L_digitata_M_contig32163_2_1) or (L_digitata_M_contig29632_4_1) or (L_digitata_M_contig88678_2_1) or (L_digitata_M_contig32163_2_1) or (L_digitata_M_contig83607_1_1) or (L_digitata_M_contig12414_1_1) or (L_digitata_M_contig29632_4_1 and L_digitata_M_contig34352_1_1 and L_digitata_M_contig29632_2_1) or (L_digitata_M_contig54519_1_1) or (L_digitata_M_contig29632_2_1) or (L_digitata_M_contig152855_1_1)

4. ATP:pyruvate O2-phosphotransferase (PEPDEPHOS-RXN)
   H+ + phosphoenolpyruvate + ADP -> pyruvate + ATP  (cytosol)
   Genes: (L_digitata_M_contig1059_1_1) or (L_digitata_M_contig13664_1_1) or (L_digitata_M_contig101463_1_1 and L_digitata_M_contig28759_1_1) or (L_digitata_M_contig74536_1_1) or (L_digitata_M_contig61022_2_1 and L_digitata_M_contig141242_1_1) or (L_digitata_M_contig87320_2_1 and L_digitata_M_contig138933_1_1) or (L_digitata_M_contig67164_1_1) or (L_digitata_M_contig101830_1_1) or (L_digitata_M_contig101463_1_1) or (L_digitata_M_contig74920_2_1) or (L_digitata_M_contig28759_1_1) or (L_digitata_M_contig111228_1_1 and L_digitata_M_contig78970_1_1) or (L_digitata_M_contig101415_1_1) or (L_digitata_M_contig121522_2_1) or (L_digitata_M_contig104657_1_1) or (L_digitata_M_contig144541_1_1)

5. phosphoenolpyruvate carboxykinase (RXN-12481)
   oxaloacetate + ITP <-> CO2 + phosphoenolpyruvate + IDP  (cytosol)
   Genes: (L_digitata_M_contig32163_2_1) or (L_digitata_M_contig34352_1_1) or (L_digitata_M_contig88678_2_1 and L_digitata_M_contig32163_2_1) or (L_digitata_M_contig88678_2_1) or (L_digitata_M_contig29632_4_1 and L_digitata_M_contig34352_1_1 and L_digitata_M_contig29632_2_1) or (L_digitata_M_contig29632_4_1) or (L_digitata_M_contig83607_1_1) or (L_digitata_M_contig29632_2_1) or (L_digitata_M_contig12414_1_1) or (L_digitata_M_contig54519_1_1) or (L_digitata_M_contig152855_1_1)

6. (S)-malate:NAD+ oxidoreductase (MALATE-DEH-RXN)
   (S)-malate + NAD+ <-> oxaloacetate + NADH + H+  (cytosol)
   Genes: (L_digitata_M_contig9072_1_2) or (L_digitata_M_contig923_1_1) or (L_digitata_M_contig644_1_1) or (L_digitata_M_contig39083_1_2) or (L_digitata_M_contig923_1_1 and L_digitata_M_contig9072_1_2) or (L_digitata_M_contig154811_1_1) or (L_digitata_M_contig62323_1_1) or (L_digitata_M_contig53769_2_1 and L_digitata_M_contig124582_1_1) or (L_digitata_M_contig14977_1_5) or (L_digitata_M_contig138865_1_1 and L_digitata_M_contig74371_1_1)